Organism: Aeromicrobium phoceense. Proteins placed by automatic annotation (unreviewed entries).

Sub-pathway: L-isoleucine from 2-oxobutanoate
Step 1 of 4: acetolactate synthase (EC 2.2.1.6). Genes: ilvN (H1W00_09025, A0A838XDK6), H1W00_09020 (A0A838XNN9)
  2 pyruvate + H(+) = (2S)-2-acetolactate + CO2 [RHEA:25249]
Step 2 of 4: ketol-acid reductoisomerase (NADP(+)) (EC 1.1.1.86); ketol-acid reductoisomerase [NAD(P)(+)] (EC 1.1.1.383). Genes: ilvC (H1W00_09030, A0A838XJ25)
  (2R)-2,3-dihydroxy-3-methylbutanoate + NADP(+) = (2S)-2-acetolactate + NADPH + H(+) [RHEA:22068]
  (2R,3R)-2,3-dihydroxy-3-methylpentanoate + NADP(+) = (S)-2-ethyl-2-hydroxy-3-oxobutanoate + NADPH + H(+) [RHEA:13493]
Step 3 of 4: dihydroxy-acid dehydratase (EC 4.2.1.9). Genes: ilvD (H1W00_09005, A0A838XI25)
  (2R)-2,3-dihydroxy-3-methylbutanoate = 3-methyl-2-oxobutanoate + H2O [RHEA:24809]
  (2R,3R)-2,3-dihydroxy-3-methylpentanoate = (S)-3-methyl-2-oxopentanoate + H2O [RHEA:27694]
Step 4 of 4: branched-chain-amino-acid transaminase (EC 2.6.1.42). Genes: H1W00_09070 (A0A838XNP8)
  L-isoleucine + 2-oxoglutarate = (S)-3-methyl-2-oxopentanoate + L-glutamate [RHEA:24801]
  L-leucine + 2-oxoglutarate = 4-methyl-2-oxopentanoate + L-glutamate [RHEA:18321]
  L-valine + 2-oxoglutarate = 3-methyl-2-oxobutanoate + L-glutamate [RHEA:24813]

Pathway: L-isoleucine biosynthesis (amino-acid biosynthesis) in Aeromicrobium phoceense.
